# Nucleotide excision repair - Tenacibaculum retecalamus
KEGG pathway trt03420
Organism: Tenacibaculum retecalamus (Prokaryotes > Bacteria > Bacteroidota > Tenacibaculum)
Genes are placed on KEGG's reference pathway by orthology. The organism may not use every step.
Only part of this genome's gene assignments is listed here.
Class: Genetic Information Processing > Replication and repair

Genes
  polA (PG912_00685): DNA polymerase I [K02335; EC 2.7.7.7]
  uvrA (PG912_04515): excinuclease ABC subunit A [K03701]
  uvrA (PG912_10395): excinuclease ABC subunit A [K03701]
  uvrB (PG912_09890): excinuclease ABC subunit B [K03702]
  mfd (PG912_00105): transcription-repair coupling factor [K03723; EC 5.6.2.4]
